Organism: Actinorugispora endophytica. Proteins placed by automatic annotation (unreviewed entries).

Member: cytochrome-c oxidase (EC 7.1.1.9). Genes: EV190_106132 (A0A4R6UYC7)
  4 Fe(II)-[cytochrome c] + O2 + 8 H(+)(in) = 4 Fe(III)-[cytochrome c] + 2 H2O + 4 H(+)(out) [RHEA:11436]

Pathway: oxidative phosphorylation (energy metabolism) in Actinorugispora endophytica.
